# Amino acid metabolism > biosynthesis > aspartate family > aspartate-derived amino acids > methionine > S-methylmethionine cycle > homocysteine S-methyltransferase

Organism: Fragaria vesca
Source: MapMan bin assignment (PLAZA 5.0)

Genes assigned to this bin (3):
- FvH4_2g23130
- FvH4_4g27410
- FvH4_4g00800

Identifier: 4.1.2.2.6.3.1
Parent bin: Amino acid metabolism > biosynthesis > aspartate family > aspartate-derived amino acids > methionine > S-methylmethionine cycle
